MapMan bin: Solute transport > primary active transport > V-type ATPase complex
Species: Oryza sativa Japonica Group
Database: MapMan bin assignment (MapMan store resource 541)
Identifier: 24.1.1
Parent bin: Solute transport > primary active transport
Child terms with annotated genes: Solute transport > primary active transport > V-type ATPase complex > membrane V0 subcomplex (11); Solute transport > primary active transport > V-type ATPase complex > peripheral V1 subcomplex (14); Solute transport > primary active transport > V-type ATPase complex > assembly factor (VMA21) (1)

Solute transport > primary active transport > V-type ATPase complex > membrane V0 subcomplex (11):
LOC4324550, LOC4327412, LOC4327660, LOC4327731, LOC4329623, LOC4332270, LOC4337284, LOC4337563, LOC4348218, LOC4349890, LOC4351612

Solute transport > primary active transport > V-type ATPase complex > peripheral V1 subcomplex (14):
LOC4326699, LOC4327166, LOC4327833, LOC4328470, LOC4330438, LOC4331207, LOC4335014, LOC4336883, LOC4337176, LOC4339122, LOC4339800, LOC4341339, LOC4341751, LOC9272111

Solute transport > primary active transport > V-type ATPase complex > assembly factor (VMA21) (1):
LOC4336970
